Organism: Sphingobacterium lactis. Proteins placed by automatic annotation (unreviewed entries).

Member: galactokinase (EC 2.7.1.6). Genes: galK (SAMN05421877_103166, A0A1H5VLF4)
  alpha-D-galactose + ATP = alpha-D-galactose 1-phosphate + ADP + H(+) [RHEA:13553]
Member: UDP-glucose--hexose-1-phosphate uridylyltransferase (EC 2.7.7.12). Genes: SAMN05421877_103167 (A0A1H5VLJ7)
  alpha-D-galactose 1-phosphate + UDP-alpha-D-glucose = alpha-D-glucose 1-phosphate + UDP-alpha-D-galactose [RHEA:13989]
Member: UDP-glucose 4-epimerase (EC 5.1.3.2). Genes: SAMN05421877_103155 (A0A1H5VJT0)
  UDP-alpha-D-glucose = UDP-alpha-D-galactose [RHEA:22168]

Pathway: galactose metabolism (carbohydrate metabolism) in Sphingobacterium lactis.
